Viral life cycle - HIV-1 - Bergeyella porcorum
KEGG pathway bpor03250
Organism: Bergeyella porcorum (Prokaryotes > Bacteria > Bacteroidota > Bergeyella)
The steps and any description are KEGG's general ones. This genome's genes are matched to them by orthology.
Class: Genetic Information Processing > Information processing in viruses

## Genes
* BPO_0273: peptidylprolyl isomerase [K03767; EC 5.2.1.8]
* ppiA (BPO_0289): Cyclophilin type peptidyl-prolyl cis-trans isomerase [K03767; EC 5.2.1.8]
